# Quorum sensing - Salicibibacter cibi
KEGG pathway scib02024
Organism: Salicibibacter cibi (Prokaryotes > Bacteria > Bacilli > Salicibibacter)
Genes are placed on KEGG's reference pathway by orthology. The organism may not use every step.
Class: Cellular Processes > Cellular community - prokaryotes

Quorum sensing (QS) is a regulatory system that allows bacteria to share information about cell density and adjust gene expression accordingly. All QS bacteria produce and release chemical signal molecules called autoinducers (AIs) that increase in concentration as a function of cell density. The most commonly studied AIs belong to one of the following three categories: acylated homoserine lactones, also referred to as AI-1, used by Gram-negative bacteria; peptide signals, used by Gram-positive bacteria; and AI-2, used by both Gram-negative and Gram-positive bacteria. QS can be divided into at least 4 steps: production of AIs by the bacterial cell; release of AIs, either actively or passively, into the surrounding environment; recognition of AIs by specific receptors; and leading to changes in gene regulation once they exceed a threshold concentration. The processes controlled by QS include virulence, competence, conjugation, antibiotic production, motility, sporulation, and biofilm formation.

## Interactions and regulation (reference wiring, genes placed by orthology)
HUG20_16160 [luxS] is linked to R-THMF (relation type not given).
HUG20_18300 [spo0F] activates spo0A by phosphorylation.

## Genes
HUG20_16160: S-ribosylhomocysteine lyase [K07173; EC 4.4.1.21]
hfq (HUG20_09910): RNA chaperone Hfq [K03666]
HUG20_08195: anthranilate synthase component I [K01657; EC 4.1.3.27]
HUG20_13950: ABC transporter ATP-binding protein [K02052]
HUG20_11920: ABC transporter substrate-binding protein [K01999]
HUG20_11940: branched-chain amino acid ABC transporter permease [K01997]
HUG20_11935: branched-chain amino acid ABC transporter permease [K01998]
HUG20_11930: ABC transporter ATP-binding protein [K01995]
HUG20_11925: ABC transporter ATP-binding protein [K01996]
HUG20_16135: N-acyl homoserine lactonase family protein [K13075; EC 3.1.1.81]
HUG20_01465: AMP-binding protein [K01897; EC 6.2.1.3]
HUG20_01515: long-chain-fatty-acid--CoA ligase [K01897; EC 6.2.1.3]
HUG20_01565: long-chain fatty acid--CoA ligase [K01897; EC 6.2.1.3]
HUG20_10460: long-chain fatty acid--CoA ligase [K01897; EC 6.2.1.3]
HUG20_10655: AMP-binding protein [K01897; EC 6.2.1.3]
HUG20_11580: long-chain fatty acid--CoA ligase [K01897; EC 6.2.1.3]
HUG20_11650: AMP-binding protein [K01897; EC 6.2.1.3]
HUG20_11905: long-chain fatty acid--CoA ligase [K01897; EC 6.2.1.3]
HUG20_14530: long-chain-fatty-acid--CoA ligase [K01897; EC 6.2.1.3]
ribD (HUG20_17880): bifunctional diaminohydroxyphosphoribosylaminopyrimidine deaminase/5-amino-6-(5-phosphoribosylamino)uracil reductase RibD [K11752; EC 3.5.4.26, 1.1.1.193]
HUG20_03985: glutathione ABC transporter substrate-binding protein [K02035]
HUG20_11175: glutathione ABC transporter substrate-binding protein [K02035]
HUG20_13355: glutathione ABC transporter substrate-binding protein [K02035]
HUG20_02595: ABC transporter permease [K02034]
HUG20_13350: ABC transporter permease [K02034]
HUG20_13340: ABC transporter ATP-binding protein [K02031]
HUG20_02605: ABC transporter ATP-binding protein [K02032]
HUG20_13335: dipeptide ABC transporter ATP-binding protein [K02032]
yidC (HUG20_06200): membrane protein insertase YidC [K03217]
yidC (HUG20_18975): YidC family membrane integrase SpoIIIJ [K03217]
HUG20_17755: competence protein ComK [K02250]
secD (HUG20_06505): protein translocase subunit SecD [K12257]
secE (HUG20_00725): preprotein translocase subunit SecE [K03073]
secG (HUG20_17470): preprotein translocase subunit SecG [K03075]
yajC (HUG20_06480): preprotein translocase subunit YajC [K03210]
secA (HUG20_17705): preprotein translocase subunit SecA [K03070; EC 7.4.2.8]
ftsY (HUG20_12030): signal recognition particle-docking protein FtsY [K03110]
ffh (HUG20_12015): signal recognition particle protein [K03106; EC 3.6.5.4]
HUG20_17760: response regulator transcription factor [K07692]
HUG20_17820: response regulator transcription factor [K07692]
HUG20_17940: response regulator transcription factor [K07692]
HUG20_18300: response regulator [K02490]
spo0A (HUG20_07730): sporulation transcription factor Spo0A [K07699]

## Compounds on the reference map, across all species
Oxygen; Orthophosphate; Sulfate; Succinate semialdehyde; 4-Aminobutanoate; L-Noradrenaline; L-Adrenaline; L-Fucose; N-Butyryl-L-homoserine lactone; N-(3-Oxooctanoyl)homoserine lactone; N-Heptanoylhomoserine lactone; N-(3-Hydroxy-7-cis-tetradecenoyl)homoserine lactone; 2-Heptyl-3-hydroxy-quinolone; AI-2; 3',5'-Cyclic diGMP; CAI-1; N-Acyl-L-homoserine lactone; cis-11-Methyl-2-dodecenoic acid; 2-Heptyl-4(1H)-quinolone; N-(4-Coumaroyl)-L-homoserine lactone; (4S)-4-Hydroxy-5-phosphooxypentane-2,3-dione; N-(3-Hydroxybutanoyl)-L-homoserine lactone; N-Hexanoyl-L-homoserine lactone; N-(3-Oxohexanoyl)-L-homoserine lactone; N-Octanoyl-L-homoserine lactone; N-3-Hydroxyoctanoyl-L-homoserine lactone; N-3-Oxo-dodecanoyl-L-homoserine lactone; cis-2-Dodecenoic acid; AIP-1; CSP; CSP; Blp; SHP2; SHP3; cCF10; iCF10; cAD1; iAD1; ComX pheromone; PhrA pentapeptide; PhrC pentapeptide; PhrE pentapeptide; PhrF pentapeptide; PhrG pentapeptide; PhrH pentapeptide; PhrK pentapeptide; NprX peptide; PapR peptide; AIP-2; AIP-3; AIP-4; AgrD peptide; AgrD1 peptide; GBAP; R-THMF

## Related pathways
Flagellar assembly
